Pyridoxal 5'-phosphate salvage in Mycolicibacterium frederiksbergense

Class: Cofactor metabolism. Proteins placed by automatic annotation (unreviewed entries).

Sub-pathway: pyridoxal 5'-phosphate from pyridoxine 5'-phosphate
Step 1 of 1: pyridoxal 5'-phosphate synthase (EC 1.4.3.5). Genes: pdxH (EXE63_20460, A0A6H0SE50)
  pyridoxine 5'-phosphate + O2 = pyridoxal 5'-phosphate + H2O2 [RHEA:15149]
  pyridoxamine 5'-phosphate + O2 + H2O = pyridoxal 5'-phosphate + H2O2 + NH4(+) [RHEA:15817]
